Organism: Sus scrofa
Source: Rat Genome Database Pathway Ontology annotations
Evidence codes: ISO sequence orthology

Genes annotated directly (13):
- CELSR1 (cadherin EGF LAG seven-pass G-type receptor 1): ISO PMID:17226800
- DAAM1 (dishevelled associated activator of morphogenesis 1): ISO PMID:17226800
- DVL1 (dishevelled segment polarity protein 1): ISO PMID:15608632
- DVL2 (dishevelled segment polarity protein 2): ISO PMID:17226800
- FZD3 (frizzled class receptor 3): ISO PMID:17226800
- FZD6 (frizzled class receptor 6): ISO PMID:17226800
- PRICKLE1: ISO PMID:17226800
- PTK7 (protein tyrosine kinase 7 (inactive)): ISO PMID:17226800
- RAC1 (Rac family small GTPase 1): ISO PMID:15608632
- RHOA (ras homolog family member A): ISO PMID:15637299
- SCRIB: ISO PMID:17226800
- VANGL2: ISO PMID:17226800
- WNT7B (Wnt family member 7B): ISO PMID:15608632; ISO PMID:18177422

Pathway: Wnt signaling, the planar cell polarity pathway
The planar cell polarity (PCP) Wnt signaling pathway plays an essential role in morphogenesis through the regulation of tissues patterning.
Identifier: PW:0000200
Parent terms: is a Wnt signaling, non-canonical pathway
